MAPK signaling pathway - yeast - Paracoccidioides brasiliensis
KEGG pathway pbn04011
Organism: Paracoccidioides brasiliensis (Eukaryotes > Fungi > Ascomycetes > Eurotiomycetes)
Projected from a reference pathway through KEGG orthologs, so not all of it need apply to this organism.
Class: Environmental Information Processing > Signal transduction

[Interactions and regulation (reference wiring, genes placed by orthology)]
* PADG_04464 [CSNK1] inhibits PADG_06133 [STE2] and PADG_05797 [STE3] by phosphorylation.
* PADG_11533 [NEDD4] inhibits PADG_06133 [STE2] and PADG_05797 [STE3] by ubiquitination.
* PADG_02794 [RGA1_2] inhibits PADG_05369 [CDC42].
* PADG_05369 [CDC42] activates the complex of PADG_08706 [PAK1] + PADG_05850 [CLA4] and PADG_06219 [BNI1].
* PADG_08634 [BEM1] binds PADG_05369 [CDC42], the complex of PADG_08706 [PAK1] + PADG_05850 [CLA4] and PADG_01735 [CDC24].
* PADG_01735 [CDC24] activates PADG_05369 [CDC42].
* PADG_08706 [PAK1] activates PADG_02230 [STE11] by phosphorylation.
* PADG_02230 [STE11] activates PADG_05980 [STE7] by phosphorylation.
* PADG_05980 [STE7] activates PADG_04880 [ERK] by phosphorylation.
* PADG_04880 [ERK] activates PADG_06219 [BNI1] and PADG_02268 [STE12] by phosphorylation.
* PADG_02268 [STE12] binds PADG_07962 [MCM1].
* PADG_05695 [STE50] binds PADG_02230 [STE11].
* PADG_00295 [PTP2_3] inhibits PADG_04880 [ERK] by dephosphorylation.
* PADG_01469 [MSG5] inhibits PADG_04880 [ERK] by dephosphorylation.
* The complex of PADG_04014 [GNG] + PADG_05621 [GNB1] activates the complex of PADG_08706 [PAK1] + PADG_05850 [CLA4].
* PADG_00910 [PDPK1] activates PADG_05590 [PRKCA] by phosphorylation.
* PADG_05590 [PRKCA] activates PADG_00966 [BCK1] by phosphorylation.
* PADG_00966 [BCK1] activates PADG_00495 [MKK1_2] by phosphorylation.
* PADG_00495 [MKK1_2] activates PADG_11275 [MAPK7] by phosphorylation.
* PADG_11275 [MAPK7] activates PADG_04186 [RLM1] by phosphorylation.
* PADG_11275 [MAPK7] indirectly inhibits PADG_03666 [MIH1].
* PADG_03666 [MIH1] activates the complex of PADG_03637 [CDC28] + PADG_01815 [CLB2] by dephosphorylation.
* PADG_04186 [RLM1] induces expression of PADG_11846 [1,3-beta-glucan synthase].
* PADG_00295 [PTP2_3] inhibits PADG_11275 [MAPK7] by dephosphorylation.
* PADG_01469 [MSG5] inhibits PADG_11275 [MAPK7] by dephosphorylation.
* PADG_04943 [WSC] activates PADG_07321 [ROM1_2].
* PADG_07321 [ROM1_2] activates PADG_08337 [RHOA]/PADG_03379 [RHOA].
* PADG_08337 [RHOA]/PADG_03379 [RHOA] activates PADG_05590 [PRKCA] and PADG_06219 [BNI1].
* PADG_03273 [SAC7] inhibits PADG_08337 [RHOA]/PADG_03379 [RHOA].
* PADG_07299 [SHO1] activates PADG_05369 [CDC42].
* PADG_07299 [SHO1] binds PADG_02230 [STE11], PADG_05695 [STE50] and PADG_06642 [PBS2].
* PADG_05369 [CDC42] activates the complex of PADG_05850 [CLA4] + PADG_08706 [PAK1].
* PADG_05369 [CDC42] binds PADG_05695 [STE50].
* The complex of PADG_05850 [CLA4] + PADG_08706 [PAK1] activates PADG_02230 [STE11] by phosphorylation.
* PADG_02230 [STE11] activates PADG_06642 [PBS2] by phosphorylation.
* PADG_06642 [PBS2] activates PADG_02153 [P38] by phosphorylation.
* PADG_02153 [P38] inhibits PADG_00619 [SKO1] and the complex of PADG_07941 [HSL1] + PADG_05543 [PRMT5] by phosphorylation.
* PADG_00619 [SKO1] activates the complex of PADG_07179 [SSN6] + PADG_06182 [TUP1].
* The complex of PADG_07941 [HSL1] + PADG_05543 [PRMT5] inhibits PADG_05293 [SWE1].
* PADG_05293 [SWE1] inhibits the complex of PADG_03637 [CDC28] + PADG_01815 [CLB2] by phosphorylation.
* PADG_06409 [OPY2] binds PADG_05695 [STE50].
* PADG_01617 [YPD1] inhibits PADG_12275 [SSK1] by phosphorylation.
* PADG_12275 [SSK1] activates PADG_02898 [SSK2] by phosphorylation.
* PADG_02898 [SSK2] activates PADG_06642 [PBS2] by phosphorylation.
* PADG_06915 [PTC1] inhibits PADG_02153 [P38] by dephosphorylation.
* PADG_00295 [PTP2_3] inhibits PADG_02153 [P38] by dephosphorylation.
* PADG_07299 [SHO1] activates PADG_01735 [CDC24].
* PADG_05369 [CDC42] activates PADG_08706 [PAK1] and PADG_04056 [YWHAE]/PADG_04440 [YWHAE].
* PADG_04056 [YWHAE]/PADG_04440 [YWHAE] activates PADG_08706 [PAK1].
* PADG_05695 [STE50] activates PADG_02230 [STE11].
* PADG_06409 [OPY2] activates PADG_05695 [STE50].

[Genes]
* PADG_06133: alpha-factor pheromone receptor STE2 [K11213]
* PADG_05797: uncharacterized protein [K04627]
* PADG_04464: CK1/CK1/CK1-G protein kinase [K02218; EC 2.7.11.1]
* PADG_11533: E3 ubiquitin-protein ligase RSP5 [K10591; EC 2.3.2.26]
* PADG_05621: guanine nucleotide-binding protein subunit beta [K04536]
* PADG_04014: uncharacterized protein [K07973]
* PADG_11243: developmental regulator flbA [K19838]
* PADG_01735: Rho family guanine nucleotide exchange factor CDC24 [K11236]
* PADG_05369: cell division control protein 42 [K04393]
* PADG_02794: uncharacterized protein [K19839]
* PADG_08634: phosphatidylinositol-3-phosphate-binding protein BEM1 [K11237]
* PADG_08706: STE/STE20/PAKA protein kinase [K04409; EC 2.7.11.1]
* PADG_05850: STE/STE20/PAKA protein kinase [K19833; EC 2.7.11.1]
* PADG_06219: uncharacterized protein [K11238]
* PADG_02230: STE/STE11 protein kinase [K11228; EC 2.7.11.25]
* PADG_05695: uncharacterized protein [K19841]
* PADG_05980: STE/STE7/MEK1 protein kinase [K11226; EC 2.7.12.2]
* PADG_04880: CMGC/MAPK protein kinase [K04371; EC 2.7.11.24]
* PADG_00295: uncharacterized protein [K19806; EC 3.1.3.48]
* PADG_01469: uncharacterized protein [K11240; EC 3.1.3.48]
* PADG_02268: uncharacterized protein [K11215]
* PADG_07962: uncharacterized protein [K12412]
* PADG_03637: CMGC/CDK/CDC2 protein kinase [K04563; EC 2.7.11.22]
* PADG_04943: uncharacterized protein [K11244]
* PADG_07321: uncharacterized protein [K19842]
* PADG_04005: 1-phosphatidylinositol 4-kinase STT4 [K00888; EC 2.7.1.67]
* PADG_05999: 1-phosphatidylinositol-4-phosphate 5-kinase [K00889; EC 2.7.1.68]
* PADG_08337: GTP-binding protein rhoA [K04513]
* PADG_03379: GTP-binding protein rhoC [K04513]
* PADG_03273: uncharacterized protein [K19845]
* PADG_05590: AGC/PKC protein kinase [K02677; EC 2.7.11.13]
* PADG_00910: AGC/PDK1 protein kinase [K06276; EC 2.7.11.1]
* PADG_00966: STE/STE11/BCK1 protein kinase [K11229; EC 2.7.11.25]
* PADG_00495: STE/STE7/MKK protein kinase [K08294; EC 2.7.12.2]
* PADG_11275: CMGC/MAPK protein kinase [K04464; EC 2.7.11.24]
* PADG_04186: uncharacterized protein [K09265]
* PADG_11846: 1,3-beta-glucan synthase component FKS1 [K00706; EC 2.4.1.34]
* PADG_03666: uncharacterized protein [K02555; EC 3.1.3.48]
* PADG_01815: G2/mitotic-specific cyclin-B [K23469]
* PADG_07299: osmosensor SHO1 [K11246]
* PADG_06409: uncharacterized protein [K19850]
* PADG_01617: uncharacterized protein [K11232]
* PADG_12275: uncharacterized protein [K11233]
* PADG_02898: STE/STE11/SSK protein kinase [K11230; EC 2.7.11.25]
* PADG_06642: STE/STE7 protein kinase [K11227; EC 2.7.12.2]
* PADG_02153: CMGC/MAPK/P38 protein kinase [K04441; EC 2.7.11.24]
* PADG_06915: type 2C protein phosphatase PTC1 [K19704; EC 3.1.3.16]
* PADG_08018: uncharacterized protein [K00006; EC 1.1.1.8]
* PADG_04740: catalase A [K03781; EC 1.11.1.6]
* PADG_00225: uncharacterized protein [K03781; EC 1.11.1.6]
* PADG_00324: catalase A [K03781; EC 1.11.1.6]
* PADG_00619: uncharacterized protein [K09051]
* PADG_07179: uncharacterized protein [K06665]
* PADG_06182: uncharacterized protein [K06666]
* PADG_07941: CAMK/CAMKL/GIN4 protein kinase [K02515; EC 2.7.11.-]
* PADG_05543: protein arginine N-methyltransferase [K02516; EC 2.1.1.320]
* PADG_05293: WEE protein kinase [K03114; EC 2.7.11.1]
* PADG_04056: 14-3-3 family protein epsilon [K06630]
* PADG_04440: uncharacterized protein [K06630]
